A KEGG organism pathway
Organism: Bdellovibrio bacteriovorus Tiberius (Prokaryotes > Bacteria > Bdellovibrionota > Bdellovibrio)
Genes are placed on KEGG's reference pathway by orthology. The organism may not use every step.

## Reaction sequence 1 (genes listed for only part of it)
1) UDP-N-acetyl-alpha-D-glucosamine => UDP-N-acetyl-2-amino-2-deoxy-D-glucuronate. UDP-N-acetyl-alpha-D-glucosamine + 2 NAD+ + H2O <=> UDP-N-acetyl-2-amino-2-deoxy-D-glucuronate + 2 NADH + 2 H+ (R00421, EC 1.1.1.136). Catalysed by UDP-N-acetyl-D-glucosamine dehydrogenase: wecC (Bdt_1671).
2) UDP-N-acetyl-2-amino-2-deoxy-D-glucuronate => UDP-2-acetamido-2-deoxy-alpha-D-ribo-hex-3-uluronate. UDP-N-acetyl-2-amino-2-deoxy-D-glucuronate + NAD+ <=> UDP-2-acetamido-2-deoxy-alpha-D-ribo-hex-3-uluronate + NADH + H+ (R10140, EC 1.1.1.335). Catalysed by UDP-N-acetyl-2-amino-2-deoxyglucuronate dehydrogenase: Bdt_1672.
3) UDP-2-acetamido-2-deoxy-alpha-D-ribo-hex-3-uluronate => UDP-2-acetamido-3-amino-2,3-dideoxy-alpha-D-glucuronate. UDP-2-acetamido-2-deoxy-alpha-D-ribo-hex-3-uluronate + L-Glutamate <=> UDP-2-acetamido-3-amino-2,3-dideoxy-alpha-D-glucuronate + 2-Oxoglutarate (R10141, EC 2.6.1.98). Catalysed by UDP-2-acetamido-2-deoxy-ribo-hexuluronate aminotransferase: Bdt_1685, Bdt_2205.
4) UDP-2-acetamido-3-amino-2,3-dideoxy-alpha-D-glucuronate => UDP-2,3-diacetamido-2,3-dideoxy-alpha-D-glucuronate. Reaction R10100. No gene is listed for this step.
5) UDP-2,3-diacetamido-2,3-dideoxy-alpha-D-glucuronate => UDP-2,3-diacetamido-2,3-dideoxy-alpha-D-mannuronate. Reaction R09600. No gene is listed for this step.

## Reaction sequence 2 (genes listed for only part of it)
1) D-Glucose 1-phosphate => dTDP-glucose. dTTP + D-Glucose 1-phosphate <=> Diphosphate + dTDP-glucose (R02328, EC 2.7.7.24). Catalysed by glucose-1-phosphate thymidylyltransferase: rfbA (Bdt_1839).
2) dTDP-glucose => dTDP-4-oxo-6-deoxy-D-glucose. dTDP-glucose <=> dTDP-4-oxo-6-deoxy-D-glucose + H2O (R06513, EC 4.2.1.46). Catalysed by dTDP-glucose 4,6-dehydratase: rmlB (Bdt_1838).
3) dTDP-4-oxo-6-deoxy-D-glucose => dTDP-4-amino-4,6-dideoxy-D-galactose. dTDP-4-amino-4,6-dideoxy-D-galactose + 2-Oxoglutarate <=> dTDP-4-oxo-6-deoxy-D-glucose + L-Glutamate (R04438, EC 2.6.1.59). Catalysed by dTDP-4-amino-4,6-dideoxygalactose transaminase: rffA (Bdt_1840).
4) dTDP-4-amino-4,6-dideoxy-D-galactose => dTDP-4-acetamido-4,6-dideoxy-alpha-D-galactose. Reaction R10142. No gene is listed for this step.

## Further reactions
- UDP-N-acetyl-alpha-D-glucosamine => UDP-2-acetamido-4-dehydro-2,6-dideoxyglucose. UDP-N-acetyl-alpha-D-glucosamine <=> UDP-2-acetamido-4-dehydro-2,6-dideoxyglucose + H2O (R10266, EC 4.2.1.135). Catalysed by UDP-N-acetylglucosamine 4,6-dehydratase: wbpM (Bdt_1683).
- UDP-glucose => UDP-glucuronate. UDP-glucose + H2O + 2 NAD+ <=> UDP-glucuronate + 2 NADH + 2 H+ (R00286, EC 1.1.1.22). Catalysed by UDPglucose 6-dehydrogenase: Bdt_2697.
- CDP-glucose => CDP-4-dehydro-6-deoxy-D-glucose. CDP-glucose <=> CDP-4-dehydro-6-deoxy-D-glucose + H2O (R02426, EC 4.2.1.45). Catalysed by CDP-glucose 4,6-dehydratase: rfbG (Bdt_1654).
- UDP-N-acetyl-alpha-D-glucosamine <=> UDP-N-acetyl-D-mannosamine (R00420, EC 5.1.3.14). Catalysed by UDP-N-acetylglucosamine 2-epimerase (non-hydrolysing): capG (Bdt_2570).
- D-Mannose 1-phosphate <=> GDP-mannose. GTP + D-Mannose 1-phosphate <=> Diphosphate + GDP-mannose (R00885, EC 2.7.7.13). Catalysed by mannose-1-phosphate guanylyltransferase / mannose-6-phosphate isomerase: manC (Bdt_2879).
- D-Glucose 1-phosphate <=> UDP-glucose. UTP + D-Glucose 1-phosphate <=> Diphosphate + UDP-glucose (R00289, EC 2.7.7.9). Catalysed by UTP--glucose-1-phosphate uridylyltransferase: galF (Bdt_3653).
- N-Acetyl-alpha-D-glucosamine 1-phosphate => UDP-N-acetyl-alpha-D-glucosamine. UTP + N-Acetyl-alpha-D-glucosamine 1-phosphate <=> Diphosphate + UDP-N-acetyl-alpha-D-glucosamine (R00416, EC 2.7.7.23). Catalysed by bifunctional UDP-N-acetylglucosamine pyrophosphorylase / glucosamine-1-phosphate N-acetyltransferase: glmU (Bdt_3341).

## Other genes on the map
- Bdt_1667: UDP-glucose 4-epimerase [K01784; EC 5.1.3.2]
- rmlB (Bdt_2698): dTDP-glucose 4,6-dehydratase [K08679; EC 5.1.3.6]

## Compounds on the reference map, across all species
UDP-glucose; UDP-N-acetyl-alpha-D-glucosamine; UDP-alpha-D-galactose; D-Fructose 6-phosphate; GDP-mannose; D-Glucose 1-phosphate; CMP-N-acetylneuraminate; UDP-glucuronate; UDP-N-acetyl-D-galactosamine; N-Acetylneuraminate; D-Mannose 6-phosphate; GDP-L-fucose; CDP-glucose; UDP-D-galacturonate; D-Mannose 1-phosphate; N-Acetyl-D-mannosamine; dTDP-4-dehydro-beta-L-rhamnose; dTDP-glucose; UDP-N-acetyl-D-mannosamine; CDP-4-dehydro-6-deoxy-D-glucose; GDP-4-dehydro-6-deoxy-D-mannose; CDP-abequose; UDP-L-iduronate; GDP-6-deoxy-D-talose; GDP-6-deoxy-D-mannose; dTDP-6-deoxy-beta-L-talose; dTDP-L-rhamnose; CDP-3,6-dideoxy-D-glucose; CDP-3,6-dideoxy-D-mannose; UDP-alpha-D-galactofuranose; dTDP-4-amino-4,6-dideoxy-D-glucose; CDP-4-dehydro-3,6-dideoxy-D-glucose; dTDP-4-amino-4,6-dideoxy-D-galactose; N-Acetyl-alpha-D-glucosamine 1-phosphate; UDP-N-acetyl-2-amino-2-deoxy-D-glucuronate; UDP-2-acetamido-4-dehydro-2,6-dideoxyglucose; UDP-2-acetamido-4-amino-2,4,6-trideoxy-alpha-D-glucose; dTDP-4-acetamido-4,6-dideoxy-D-glucose; UDP-N-acetyl-D-mannosaminouronate; dTDP-D-fucose; dTDP-4-oxo-6-deoxy-D-glucose; dTDP-3-oxo-6-deoxy-D-glucose; dTDP-3-amino-3,6-dideoxy-D-glucose; UDP-N-acetyl-D-galactosaminuronic acid; CDP-4-dehydro-3,6-dideoxy-D-glucose epimer; CDP-ascarylose; UDP-2,3-diacetamido-2,3-dideoxy-alpha-D-glucuronate; UDP-2,3-diacetamido-2,3-dideoxy-alpha-D-mannuronate; UDP-2-acetamido-2,6-dideoxy-beta-L-arabino-hexos-4-ulose; dTDP-3-amino-3,6-dideoxy-alpha-D-galactopyranose; dTDP-3-dehydro-6-deoxy-alpha-D-galactopyranose; UDP-4-amino-4,6-dideoxy-N-acetyl-beta-L-altrosamine; UDP-2,4-bis(acetamido)-2,4,6-trideoxy-beta-L-altropyranose; 2,4-Bis(acetamido)-2,4,6-trideoxy-beta-L-altropyranose; Pseudaminic acid; CMP-pseudaminic acid; dTDP-3-acetamido-3,6-dideoxy-alpha-D-galactopyranose; UDP-2-acetamido-3-amino-2,3-dideoxy-alpha-D-glucuronate; UDP-2-acetamido-2-deoxy-alpha-D-ribo-hex-3-uluronate; dTDP-4-acetamido-4,6-dideoxy-alpha-D-galactose; GDP-4-dehydro-3,6-dideoxy-alpha-D-mannose; GDP-beta-L-colitose; GDP-4-amino-4,6-dideoxy-alpha-D-mannose; GDP-4-acetamido-4,6-dideoxy-alpha-D-mannose; dTDP-alpha-D-fucofuranose; UDP-2-acetamido-2,6-dideoxy-beta-L-talose; UDP-2-acetamido-2,6-dideoxy-beta-L-lyxo-4-hexulose; UDP-N-acetyl-beta-L-fucosamine; UDP-2-acetamido-2-deoxy-alpha-D-galacturonamide; UDP-2,3-dideoxy-2-acetamido-3-acetamidino-alpha-D-mannuronic acid; UDP-2-acetamido-4-(D-alanylamino)-2,4,6-trideoxy-alpha-D-glucopyranose; UDP-2-acetamido-4-(D-alanylamino)-2,4,6-trideoxy-alpha-D-mannopyranose; 2-Acetamido-4-(D-alanylamino)-2,4,6-trideoxy-D-mannopyranose; 5-N-Acetyl-7-N-(D-alanyl)-legionaminic acid; CMP-5-N-acetyl-7-N-(D-alanyl)-legionaminic acid; UDP-2,4-diacetamido-2,4,6-trideoxy-beta-L-idose; UDP-2,4-diacetamido-2,4,6-trideoxy-beta-L-gulose; 2,4-Diacetamido-2,4,6-trideoxy-beta-L-gulose; 5,7-Diacetamido-3,5,7,9-tetradeoxy-L-glycero-D-galacto-non-2-ulosonic acid; CMP-5,7-diacetamido-3,5,7,9-tetradeoxy-L-glycero-D-galacto-non-2-ulosonic acid; dTDP-3-acetamido-3,6-dideoxy-alpha-D-glucose; UDP-2-acetamido-2,6-dideoxy-beta-L-mannose; UDP-2-acetamido-2,6-dideoxy-beta-L-glucose; UDP-2-acetamido-2,6-dideoxy-alpha-D-galactose; UDP-2-acetamido-2,6-dideoxy-alpha-D-glucose; UDP-2,6-dideoxy-2-acetamidino-beta-L-galactose; UDP-4-amino-4,6-dideoxy-N-acetyl-beta-L-idosamine; GDP-N-formyl-alpha-D-perosamine; UDP-2-acetamido-4-amino-2,4,6-trideoxy-D-galactose; UDP-2-acetamido-2-deoxy-L-altruronic acid

This pathway is O-Antigen nucleotide sugar biosynthesis - Bdellovibrio bacteriovorus Tiberius.
KEGG pathway bbat00541
Class: Metabolism > Glycan biosynthesis and metabolism

The O-antigen is a repetitive glycan polymer with a repeat unit of two to six sugar residues, and comprises the outermost and immunogenic domain of the lipopolysaccharide (map00540). Most of the sugar residues are derived from nucleotide sugars and the genes for their biosynthesis seem to be well conserved among Gram-negative bacterial species. They include UDP-sugars synthesized from Glc-1P via UDP-Glc or from GlcNAc-1P via UDP-GlcNAc, GDP-sugars synthesized from Fru-6P via GDP-Man, and dTDP-sugars and CDP-sugars synthesized from Glc-1P via dTDP-Glc and CDP-Glc, respectively. CMP-sugars are also synthesized from UDP-GlcNAc. The O-antigen nucleotide sugar biosynthesis genes often form gene clusters with glycosyltransferase genes and other processing genes such as for translocation and polymerization.

## Modules complete in this genome
- CMP-KDO biosynthesis, ribulose-5P => CMP-KDO (M00063)

## Related pathways
- Amino sugar and nucleotide sugar metabolism
